# Phagosome - Aythya fuligula (tufted duck)
KEGG pathway aful04145
Organism: Aythya fuligula (tufted duck) (Eukaryotes > Animals > Birds > Anseriformes)
The steps and any description are KEGG's general ones. This genome's genes are matched to them by orthology.
Class: Cellular Processes > Transport and catabolism

Interactions and regulation (reference wiring, genes placed by orthology)
The complex of EEA1 + RAB5A/RAB5B/RAB5C binds PIK3C3.
The complex of DYNC1H1 group (DYNC1H1, DYNC2H1, DYNC1I2, DYNC1I1, DYNC1LI2, DYNC1LI1) + RAB7A/RAB7B + RILP binds the complex of TUBA8 group (TUBA8, TUBA1A, 116502029 [TUBA], 116492540 [TUBA], 116487630 [TUBA], 116498916 [TUBA], 116490512 [TUBA], 116490513 [TUBA], 116499992 [TUBA], 116499993 [TUBA], 116500025 [TUBA]) + TUBB3 group (TUBB3, TUBB6, TUBB1, TUBB4B, 116485542 [TUBB], 116485793 [TUBB]).
TUBA8 group binds TUBB3 group.

Genes
VAMP3 (116497592): vesicle-associated membrane protein 3 [K13505]
STX12 (116498040): LOW QUALITY PROTEIN: syntaxin-12 [K13813]
STX7 (116487734): syntaxin-7 [K08488]
116487373: actin, cytoplasmic 1-like [K05692]
116493419: actin, cytoplasmic type 5 [K05692]
ACTB (116495117): actin, cytoplasmic 1 [K05692]
ACTG1 (116496411): actin, cytoplasmic 2 [K05692]
STX18 (116489097): syntaxin-18 [K08492]
SEC22B (116492070): vesicle-trafficking protein SEC22b [K08517]
116500260: class I histocompatibility antigen, F10 alpha chain-like isoform X1 [K06751]
116500261: class I histocompatibility antigen, F10 alpha chain-like isoform X1 [K06751]
116500208: class II histocompatibility antigen, B-L beta chain-like [K06752]
116500209: class II histocompatibility antigen, B-L beta chain-like [K06752]
116500220: class II histocompatibility antigen, B-L beta chain-like [K06752]
116500232: HLA class II histocompatibility antigen, DM beta chain-like [K06752]
116500234: HLA class II histocompatibility antigen, DM beta chain-like [K06752]
116500239: HLA class II histocompatibility antigen, DM beta chain-like [K06752]
116500267: class II histocompatibility antigen, M alpha chain isoform X1 [K06752]
116500279: HLA class II histocompatibility antigen, DR alpha chain-like [K06752]
RAB5A (116485829): ras-related protein Rab-5A [K07887]
RAB5B (116499926): ras-related protein Rab-5B [K07888]
RAB5C (116498559): ras-related protein Rab-5C [K07889]
EEA1 (116502230): early endosome antigen 1 isoform X1 [K12478]
PIK3C3 (116500639): phosphatidylinositol 3-kinase catalytic subunit type 3 isoform X1 [K00914; EC 2.7.1.137]
TFRC (116492373): transferrin receptor protein 1 isoform X1 [K06503]
HGS (116496633): hepatocyte growth factor-regulated tyrosine kinase substrate isoform X1 [K12182]
ATP6V1A (116488671): V-type proton ATPase catalytic subunit A [K02145; EC 7.1.2.2]
116499711: V-type proton ATPase catalytic subunit A-like [K02145; EC 7.1.2.2]
ATP6V1B1 (116488943): V-type proton ATPase subunit B, kidney isoform [K02147]
ATP6V1B2 (116499330): V-type proton ATPase subunit B, brain isoform [K02147]
ATP6V1C2 (116487840): V-type proton ATPase subunit C 2 [K02148]
ATP6V1C1 (116486199): V-type proton ATPase subunit C 1 [K02148]
ATP6V1D (116490221): V-type proton ATPase subunit D [K02149]
ATP6V1E1 (116501868): V-type proton ATPase subunit E 1 [K02150]
ATP6V1G3 (116492204): V-type proton ATPase subunit G 3 [K02152]
ATP6V1G1 (116496984): V-type proton ATPase subunit G 1 [K02152]
ATP6V0E1 (116495001): V-type proton ATPase subunit e 1 [K02153]
116491399: V-type proton ATPase subunit e 2 [K02153]
ATP6V0A1 (116498613): V-type proton ATPase 116 kDa subunit a isoform X1 [K02154]
TCIRG1 (116490147): V-type proton ATPase 116 kDa subunit a [K02154]
ATP6V0A4 (116500178): V-type proton ATPase 116 kDa subunit a [K02154]
ATP6V0A2 (116496063): V-type proton ATPase 116 kDa subunit a [K02154]
ATP6V0D1 (116493949): V-type proton ATPase subunit d 1 [K02146]
ATP6V0D2 (116486505): V-type proton ATPase subunit d 2 [K02146]
ATP6V1H (116486150): V-type proton ATPase subunit H [K02144]
ATP6V0C (116495179): V-type proton ATPase 16 kDa proteolipid subunit [K02155]
ATP6V0B (116491901): V-type proton ATPase 21 kDa proteolipid subunit [K03661]
ATP6AP1 (116499144): V-type proton ATPase subunit S1 [K03662]
RAB7A (116493034): ras-related protein Rab-7a [K07897; EC 3.6.5.2]
RAB7B (116498814): ras-related protein Rab-7b isoform X1 [K07898]
RILP (116497334): rab-interacting lysosomal protein [K13883]
DYNC1H1 (116490312): cytoplasmic dynein 1 heavy chain 1 [K10413]
DYNC2H1 (116493401): cytoplasmic dynein 2 heavy chain 1 [K10414]
DYNC1I2 (116490578): cytoplasmic dynein 1 intermediate chain 2 isoform X1 [K10415]
DYNC1I1 (116485548): cytoplasmic dynein 1 intermediate chain 1 isoform X1 [K10415]
DYNC1LI2 (116493847): cytoplasmic dynein 1 light intermediate chain 2 [K10416]
DYNC1LI1 (116485880): cytoplasmic dynein 1 light intermediate chain 1 [K10416]
TUBA8 (116501875): tubulin alpha-8 chain [K07374]
116502029: tubulin alpha-3 chain [K07374]
116492540: tubulin alpha-3 chain [K07374]
116487630: tubulin alpha-2 chain [K07374]
116498916: tubulin alpha-8 chain [K07374]
116490512: tubulin alpha-5 chain [K07374]
116490513: tubulin alpha-4A chain-like [K07374]
116499992: tubulin alpha-1B chain isoform X1 [K07374]
116499993: tubulin alpha-1A chain [K07374]
TUBA1A (116500024): tubulin alpha-1A chain [K07374]
116500025: tubulin alpha-1C chain-like isoform X1 [K07374]
TUBB3 (116494104): tubulin beta-3 chain [K07375]
TUBB6 (116485320): tubulin beta-6 chain [K07375]
116485542: tubulin beta-1 chain [K07375]
TUBB1 (116495868): tubulin beta-1 chain [K07375]
116485793: tubulin beta-2 chain [K07375]
TUBB4B (116496849): tubulin beta-4B chain [K07375]
LAMP1 (116497827): lysosome-associated membrane glycoprotein 1 [K06528]
LAMP2 (116494250): LOW QUALITY PROTEIN: lysosome-associated membrane glycoprotein 2 [K06528]
PIKFYVE (116490543): 1-phosphatidylinositol 3-phosphate 5-kinase isoform X1 [K00921; EC 2.7.1.150]
M6PR (116491522): cation-dependent mannose-6-phosphate receptor [K10089]
NOS1 (116496320): nitric oxide synthase, brain isoform X1 [K13240; EC 1.14.13.39]
116497396: eosinophil peroxidase-like [K10789; EC 1.11.2.2]
116497447: myeloperoxidase-like isoform X1 [K10789; EC 1.11.2.2]
116499015: cathepsin L1-like [K01365; EC 3.4.22.15]
CTSL (116500837): cathepsin L1 [K01365; EC 3.4.22.15]
CTSS (116499813): cathepsin S [K01368; EC 3.4.22.27]
SEC61A1 (116492989): protein transport protein Sec61 subunit alpha [K10956]
SEC61A2 (116500063): protein transport protein Sec61 subunit alpha [K10956]
SEC61B (116486515): protein transport protein Sec61 subunit beta [K09481]
SEC61G (116486675): protein transport protein Sec61 subunit gamma [K07342]
TAP1 (116500214): antigen peptide transporter 1 [K05653; EC 7.4.2.14]
TAP2 (116500246): antigen peptide transporter 2 [K05654; EC 7.4.2.14]
CALR3 (116499249): calreticulin-3 [K08057]
CANX (116494682): calnexin isoform X1 [K08054]
116493723: immunoglobulin gamma-1 heavy chain-like [K06856]
C1R (116502151): complement C1r subcomponent [K01330; EC 3.4.21.41]
ITGB2 (116490793): integrin beta-2 [K06464]
C3 (116500102): complement C3 [K03990]
COLEC11 (116487894): collectin-11 [K10066]
COLEC12 (116485400): collectin-12 isoform X1 [K10062]
SFTPD (116491281): pulmonary surfactant-associated protein D [K03991]
116491280: pulmonary surfactant-associated protein A-like [K10067]
116491653: pulmonary surfactant-associated protein A-like [K10067]
ITGAV (116490600): integrin alpha-V [K06487]
ITGA2 (116500518): integrin alpha-2 [K06481]
ITGB1 (116485474): integrin beta-1 isoform X1 [K05719]
ITGB3 (116498494): integrin beta-3 [K06493]
ITGB5 (116490808): integrin beta-5 [K06588]
THBS1 (116489983): thrombospondin-1 [K16857]
THBS2 (116488156): thrombospondin-2 [K04659]
COMP (116499240): cartilage oligomeric matrix protein [K04659]
THBS3 (116499508): thrombospondin-3 [K04659]
THBS4 (116501151): thrombospondin-4 [K04659]
116488900: toll-like receptor 2 type-1 [K10159]
TLR2 (116488978): toll-like receptor 2 [K10159]
116488958: toll-like receptor 1 [K10169]
TLR4 (116496923): toll-like receptor 4 [K10160]
MRC2 (116498489): C-type mannose receptor 2 [K06560]
PLA2R1 (116490521): secretory phospholipase A2 receptor isoform X1 [K06560]
116485491: macrophage mannose receptor 1-like [K06560]
116485492: macrophage mannose receptor 1-like [K06560]
116485494: macrophage mannose receptor 1-like [K06560]
116485495: macrophage mannose receptor 1-like [K06560]
116485496: macrophage mannose receptor 1-like [K06560]
116500056: hepatic lectin-like [K06563]
MARCO (116490914): macrophage receptor MARCO [K13884]
SCARB1 (116496339): scavenger receptor class B member 1 isoform X1 [K13885]
CD36 (116490472): platelet glycoprotein 4 [K06259]
116493946: cytochrome b-245 light chain [K08009]
CYBB (116498076): cytochrome b-245 heavy chain [K21421; EC 1.-.-.-]
RAC1 (116495209): ras-related C3 botulinum toxin substrate 1 isoform X1 [K04392]
NCF1 (116497293): neutrophil cytosol factor 1 [K08011]
NCF2 (116491903): neutrophil cytosol factor 2 [K08010]
NCF4 (116499487): neutrophil cytosol factor 4 [K08012]
